One subsystem of Path2Models BMID000000141580, a genome-scale metabolic model of Debaryomyces hansenii (strain ATCC 36239 / CBS 767 / JCM 1990 / NBRC 0083 / IGC 2968): 4 reactions and 7 genes.
The model assigns no subsystems; reactions are grouped by the KEGG pathway of their KEGG reaction, so a group may be only a fragment of its pathway. Arrows are two-way because the pipeline did not curate directions.

1. L-Phenylalanine:2-oxoglutarate aminotransferase, EC 2.6.1.1, 2.6.1.24, 2.6.1.42, 2.6.1.5, 2.6.1.57, 2.6.1.58, 2.6.1.60, 2.6.1.7, 2.6.1.9
   2-oxoglutarate + L-phenylalanine <=> keto-phenylpyruvate + L-glutamate  (intracellular)
   Genes: ARO8 [DEHA2A06886g] or HIS5 [DEHA2F05742g] or AAT22 [DEHA2B03014g] or AAT1 [DEHA2C05236g] or AAT21 [DEHA2E03630g]
   KEGG R00694

2. L-phenylalanine:pyruvate aminotransferase, EC 2.6.1.58
   pyruvate + L-phenylalanine <=> keto-phenylpyruvate + L-alanine zwitterion  (intracellular)
   Genes: ARO8 [DEHA2A06886g] or AAT22 [DEHA2B03014g] or AAT1 [DEHA2C05236g] or AAT21 [DEHA2E03630g] or HIS5 [DEHA2F05742g]
   KEGG R00692

3. primary-amine oxidase, EC 1.4.3.21, 1.4.3.6
   H(+) + NH4(+) + 1-methylpyrrolinium + hydrogen peroxide <=> H(+) + N-methylputrescinium(2+) + dioxygen  (intracellular)
   Genes: AMO2 [DEHA2E02640g] or AMO1 [DEHA2G05698g]
   KEGG R04027

4. primary-amine oxidase, EC 1.4.3.21
   H(+) + H2O + dioxygen + cadaverine <=> H(+) + NH4(+) + hydrogen peroxide + 5-aminopentanal  (intracellular)
   Genes: AMO2 [DEHA2E02640g] or AMO1 [DEHA2G05698g]
   KEGG R06740

Genes: ARO8, HIS5, AAT22, AAT1, AAT21, AMO2, AMO1

Subsystem: Tropane, piperidine and pyridine alkaloid biosynthesis